KDO(2)-lipid A biosynthesis in Pseudomonas syringae pv. pisi str. 1704B

Class: Glycolipid biosynthesis. Proteins placed by automatic annotation (unreviewed entries).

Sub-pathway: KDO(2)-lipid A from CMP-3-deoxy-D-manno-octulosonate and lipid IV(A)
Step 3 of 4: Kdo2-lipid IVA acyltransferase (EC 2.3.1.241). Genes: lpxL (PSYPI_24139, F3GDU6)
  an alpha-Kdo-(2->4)-alpha-Kdo-(2->6)-lipid IVA + a fatty acyl-[ACP] = an alpha-Kdo-(2->4)-alpha-Kdo-(2->6)-(acyl)-lipid IVA + holo-[ACP] [RHEA:69396]

Not placed at a step:
Other members. Genes: acpP (PSYPI_27664, F3GFN6)
